MapMan bin: Lipid metabolism > lipid degradation > phospholipase activities > phospholipase A1 activities
Species: Allium sativum
Database: MapMan bin assignment (PLAZA 5.0)
Identifier: 5.7.2.1
Parent bin: Lipid metabolism > lipid degradation > phospholipase activities
Child terms with annotated genes: Lipid metabolism > lipid degradation > phospholipase activities > phospholipase A1 activities > phospholipase A1 (PC-PLA1) (18); Lipid metabolism > lipid degradation > phospholipase activities > phospholipase A1 activities > phospholipase A1 (PA-PLA1) (3); Lipid metabolism > lipid degradation > phospholipase activities > phospholipase A1 activities > phosphatidylglycerol lipase (PLIP1) (4)

Lipid metabolism > lipid degradation > phospholipase activities > phospholipase A1 activities > phospholipase A1 (PC-PLA1) (18):
Asa4G02744, Asa4G02789, Asa2G03829, Asa7G04778, Asa5G01788, Asa4G03890, Asa2G07172, Asa3G00455, Asa8G04451, Asa4G03892, Asa4G03886, Asa7G04780, Asa0G01232, Asa4G03887, Asa1G01547, Asa3G00458, Asa4G03891, Asa2G05450

Lipid metabolism > lipid degradation > phospholipase activities > phospholipase A1 activities > phospholipase A1 (PA-PLA1) (3):
- Asa1G02501
- Asa4G02064
- Asa7G06740

Lipid metabolism > lipid degradation > phospholipase activities > phospholipase A1 activities > phosphatidylglycerol lipase (PLIP1) (4):
- Asa1G03745
- Asa3G03499
- Asa8G00062
- Asa8G00770
